MapMan bin: RNA processing > mRNA silencing > miRNA pathway > RNA-induced silencing complex (RISC) assembly and export > regulatory protein (SUO)
Species: Manihot esculenta
Database: MapMan bin assignment (MapMan store resource 540)
Identifier: 16.5.2.2.7
Parent bin: RNA processing > mRNA silencing > miRNA pathway > RNA-induced silencing complex (RISC) assembly and export

Genes assigned to this bin (4):
- LOC110600267 (uncharacterized LOC110600267)
- LOC110599722 (uncharacterized LOC110599722)
- LOC110599832 (uncharacterized LOC110599832)
- LOC110599610 (uncharacterized LOC110599610)
